anthocyanin biosynthesis

Organism: Sphagnum fallax
Source: SfallaxCyc enzyme list, placed on PMN pathways by enzyme name (computationally predicted pathway/genome database)

Reaction steps:
1. a (2R,3S,4S)-leucoanthocyanidin + 2-oxoglutarate + dioxygen => a (4S)- 2,3-dehydroflavan-3,4-diol + succinate + CO2 + H2O (EC 1.14.20.4; RXN-18348)
   enzyme: Anthocyanidin synthase, encoded by Sphfalx11G065900
2. a (4S)- 2,3-dehydroflavan-3,4-diol + H+ => an anthocyanidin with a 3-hydroxy group + H2O (RXN-18349; spontaneous)
3. UDP-α-D-glucose + an anthocyanidin with a 3-hydroxy group => an anthocyanidin-3-O-β-D-glucoside + UDP + H+ (EC 2.4.1.115; 2.4.1.115-RXN)
   no enzyme is linked to this step in the database

Genes (1): Sphfalx11G065900

Identifier: PWY-5125
Synonyms: cyanidin 3-O-glucoside biosynthesis
Pathway class: Anthocyanin Biosynthesis
Linked pathways: leucopelargonidin and leucocyanidin biosynthesis; (2R,3S,4S)-leucopelargonidin -> leucopelargonidin and leucocyanidin biosynthesis; (2R,3S,4S)-leucocyanidin -> leucopelargonidin and leucocyanidin biosynthesis
Evidence in the reference record: experimental
References: PMID 11130659, 14561507, 16084717, 15282635, 12828368, 11960739, 11820759, 14552794, 16106293, 11796114, 16494872, 10074715, 11316805, 12240335, 15647808, 15807784, 8819318, 11743081, 3970546, 16464150, 15882656, 12586894, 10938372, 14675436, 11117881, 12789508, 15860424

Summary (from the reference record of this pathway):
General background: Anthocyanins are water-soluble, secondary plant products that constitute a major subgroup (about 15 to 20%) of flavonoids. Almost all vascular plants possess basic anthocyanins such as pelargonidin-3-O-glucoside and cyaniding-3-O-glucoside (this pathway) responsible for the red to magenta coloration of flowers and fruits and delphinidin-3-O-glucoside (anthocyanin biosynthesis (delphinidin 3-O-glucoside)) introducing blue tones to the floral organs of plants [PMID 11130659]. Anthocyanins play important roles as pigments of flowers and fruits in numerous plants across the plant kingdom to attract insects for pollination and act as protectants against UV-B irradiation [PMID 14561507]. They also exhibit anti-oxidant activities and therefore may serve as potential anticancer [PMID 16084717] and anti-arteriosclerosis compounds in human health [PMID 15282635] [PMID 12828368] [PMID 11960739]. Anthocyanines constitute biological active metabolites that also modulate inter-species relationships being intimately connected with the co-existence of plants with, e.g. insects, mammals, and birds [PMID 11820759]. About the pathway: Enzymes: The crucial step in this pathway is the oxidation of leucoanthocyanidins to generate respective cyanidins. Despite of intensive research over the last years (e.g. [PMID 14552794] [PMID 16106293]) this enzymatic step is still not completely understood and requires further study. Anthocyanidin synthase (ANS), a 2-oxoglutarate iron-dependent oxygenase, catalyzes the penultimate step in the biosynthesis of the anthocyanin class of flavonoids [PMID 11796114]. Anthocyanidin synthase catalyzes the in vitro conversion of leucoanthocyanidins to dihydroflavonol and flavonol intermediates (cis- and trans-isoforms) and to a minor degree anthocyanidins. In addition, (+)-catechin was found to be accepted by the ANS forming a 4,4-dimer of the oxidized (+)-catechin [PMID 16494872]. The formation of colored anthocyanidins such as pelargonidin and cyanidin from colorless leucoanthocyanidins (leucopelargonidin, leucocyanidin) was detected by the ANS-catalyzed reaction in the presence of ferrous ion, 2-oxoglutarate and ascorbate, being followed by acidification with HCI [PMID 10074715]. It has been shown that recombinant ANSs from several model plant species, snapdragon, petunia, torenia, and maize, catalyze the formation of anthocyanidins in vitro through a 2-oxoglutarate-dependent oxidation of corresponding leucoanthocyanidins [PMID 11316805]. Assuming that the site of initial oxidation is the same for anthocyanidin and dihydroflavonol formation, evidence is presented for initial oxidation at the C-3 position of the flavonoid C-ring and for two bifurcating steps during catalysis by anthocyanidin synthase [PMID 12240335]. It is assumed that the anthocyanidin synthase proceeds via stereospecific hydroxylation at the C-3 atom of the leucocyanidins which furthermore spontaneously dehydrate and finally form stable isomers, i.e. anthocyanidin pseudobase (3-flaven-2,3-diol). The other enzyme of the pathway, UDPG: flavonoid 3-O-glucosyltransferase (3-UGT) is considered as a final enzyme necessary for producing the earliest stable anthocyanin molecules in plant cells. Glucosylation is one of the most prominent modifications of compounds involved in plant secondary metabolism and often represents final steps within a pathway [PMID 15647808]. Flavonoid 3-O-glucosyltransferases catalyzing red to magenta colored anthocyanins have been identified in many plant genera such as Arabidopsis [PMID 15807784] and Gentiana [PMID 8819318]. Regulation: The flavonoid biosynthetic pathway belongs to one of the most intensely studied areas of plant secondary metabolism [PMID 11743081] and provides probably the best-investigated regulatory system in plants [PMID 15860424]. It has long been suggested that enzymes involved in the phenylpropanoid and flavonoid pathweay form multienzyme complexes that channel substrates towards required metabolic routes and entail a complex regulation [PMID 3970546]. Anthocyanin and proanthocyanin biosynthesis is basically regulated by transcription factors with MYB or helix-loop-helix (HLH) domains and a WD40 protein. Those proteins are able to mutually interact in response to the demand of the plant resulting in the activation of corresponding structural pigmentation genes [PMID 16464150] [PMID 15882656] [PMID 12586894]. Little is known so far what regulates the regulators, but light and plant hormones have been established to be central to the expression of anthocyanin biosynthetic genes [PMID 16464150]. Transport: Anthocyanins are known to be accumulated in vacuoles where the acidic environment finally causes the alteration from colorless to colored pigments. A growing body of evidence specifies that flavonoid synthesis takes place in the cytoplasm indicating that a transport step is involved in the overall biosynthesis scheme [PMID 16464150]. Genes encoding glutathione S-transferases (GST's) linked to the sequestration of anthocyanins into the tonoplast have been found in Petunia (AN9) [PMID 10938372], carnation [PMID 12789508] and Arabidopsis (TT19) [PMID 14675436]. Besides transporters that bind to certain anthocyanins and carry them to the vacuole special intravacuolar bodies, i.e. anthocyanic vacuolar inclusions (AVIs) have been found to be involved in the transport and/or accumulation of anthocyanins. They appear to serve as anthocyanin traps concentrating the pigments (preferentially anthocyanidin 3,5-diglycosides) to a proteinaceous matrix [PMID 11117881].
